A KEGG organism pathway
Organism: Macrobrachium nipponense (oriental river prawn) (Eukaryotes > Animals > other Arthropods > Crustaceans)
Derived from the reference map by orthology, which does not show that the pathway is active here.

Genes
135199518: LOW QUALITY PROTEIN: NPC intracellular cholesterol transporter 1-like [K12385]
135214393: NPC intracellular cholesterol transporter 1-like [K12385]
135215576: NPC1-like intracellular cholesterol transporter 1 [K12385]
135216320: patched domain-containing protein 3-like isoform X1 [K12385]
135216367: LOW QUALITY PROTEIN: patched domain-containing protein 3-like [K12385]
135216843: protein patched homolog 1-like [K12385]
135216847: NPC intracellular cholesterol transporter 1 homolog 1b-like [K12385]
135217282: NPC intracellular cholesterol transporter 1-like isoform X1 [K12385]
135208356: patched domain-containing protein 3-like [K12385]
135208791: patched domain-containing protein 3-like [K12385]
135212927: NPC intracellular cholesterol transporter 1-like [K12385]
135197906: fasciclin-2-like isoform X1 [K06491]
135201069: C-type lectin domain family 4 member M-like isoform X1 [K06563]
135202793: integumentary mucin C.1-like [K06563]
135225546: uncharacterized protein LOC135225546 [K06563]
135225660: uncharacterized protein LOC135225660 [K06563]
135227158: C-type lectin domain family 17, member A-like [K06563]

The pathway described above: Virion - Ebolavirus, Lyssavirus and Morbillivirus - Macrobrachium nipponense (oriental river prawn)
KEGG pathway mnz03265
Class: Genetic Information Processing > Information processing in viruses
